Pathway: Starch and sucrose metabolism - Sitophilus oryzae (rice weevil)
KEGG pathway soy00500
Organism: Sitophilus oryzae (rice weevil) (Eukaryotes > Animals > Insects > Coleoptera)
The steps and any description are KEGG's general ones. This genome's genes are matched to them by orthology.
Class: Metabolism > Carbohydrate metabolism

[Glycogen degradation, glycogen => glucose-6P (module M00855, complete in this genome)]
(1) Starch => D-Glucose 1-phosphate. Starch + Orthophosphate <=> Amylose + D-Glucose 1-phosphate (R02111, EC 2.4.1.1). Catalysed by glycogen phosphorylase: 115890956; glycogen debranching enzyme: 115878093.
(2) D-Glucose 1-phosphate <=> D-Glucose 6-phosphate (R08639, EC 5.4.2.2). Catalysed by phosphoglucomutase: Pgm1 (115877106), 115883365, 115891923.

[Glycogen biosynthesis, glucose-1P => glycogen/starch (module M00854, partly present)]
(1) D-Glucose 1-phosphate => UDP-glucose. UTP + D-Glucose 1-phosphate <=> Diphosphate + UDP-glucose (R00289, EC 2.7.7.9). Catalysed by UTP--glucose-1-phosphate uridylyltransferase: 115889286.
(2) UDP-glucose => Amylose. UDP-glucose + Amylose <=> UDP + Amylose (R00292, EC 2.4.1.11). Catalysed by glycogen synthase: GlyS (115885052).
(3) From the substrate of step 1: D-Glucose 1-phosphate => ADP-glucose. Reaction R00948. No gene is listed for this step.
(4) ADP-glucose => Amylose. Reaction R02421. No gene is listed for this step.
(5) Amylose <=> Starch (R02110, EC 2.4.1.18). Catalysed by 1,4-alpha-glucan branching enzyme: 115876642.

[Further reactions]
- D-Glucose => D-Glucose 6-phosphate. ATP + D-Glucose <=> ADP + D-Glucose 6-phosphate (R00299, EC 2.7.1.1). Catalysed by hexokinase: 115881954, 115886799.
- alpha,alpha-Trehalose => D-Glucose. alpha,alpha-Trehalose + H2O <=> 2 D-Glucose (R00010, EC 3.2.1.28). Catalysed by alpha,alpha-trehalase: 115878204, 115881799, 115882559, 115884075, 115884524.
- D-Glucose 6-phosphate <=> D-Fructose 6-phosphate (R00771, EC 5.3.1.9). Catalysed by glucose-6-phosphate isomerase: 115888916.
- UDP-glucose + D-Glucose 6-phosphate => alpha,alpha'-Trehalose 6-phosphate. UDP-glucose + alpha-D-Glucose 6-phosphate <=> UDP + alpha,alpha'-Trehalose 6-phosphate (R02737, EC 2.4.1.15). Catalysed by trehalose 6-phosphate synthase/phosphatase: Tps1 (115885303).
- alpha,alpha'-Trehalose 6-phosphate => alpha,alpha-Trehalose. alpha,alpha'-Trehalose 6-phosphate + H2O <=> alpha,alpha-Trehalose + Orthophosphate (R02778, EC 3.1.3.12). Catalysed by trehalose 6-phosphate synthase/phosphatase: Tps1.
- Cellulose => Cellodextrin. Cellulose + H2O <=> Cellulose + Cellodextrin (R11307, EC 3.2.1.4). Catalysed by endoglucanase: 115876022.
- Cellodextrin <=> Cellobiose (R11308, EC 3.2.1.4). Catalysed by endoglucanase: 115876022.
- Maltose => D-Glucose. Maltose + H2O <=> 2 D-Glucose (R00028, EC 3.2.1.20). Catalysed by alpha-glucosidase: 115880495, 115888240, 115888241, 115891639, 115891640, 115891643, 115891672; lysosomal alpha-glucosidase: 115889633, 115889651.
- Sucrose => D-Glucose + D-Fructose. Sucrose + H2O <=> D-Fructose + D-Glucose (R00801, EC 3.2.1.20, 3.2.1.26). Catalysed by alpha-glucosidase: 115880495, 115888240, 115888241, 115891639, 115891640, 115891643, 115891672; beta-fructofuranosidase: 115880207, 115880373; lysosomal alpha-glucosidase: 115889633, 115889651.
- D-Fructose => D-Fructose 6-phosphate. ATP + D-Fructose <=> ADP + D-Fructose 6-phosphate (R00760, EC 2.7.1.1). Catalysed by hexokinase: 115881954, 115886799.
- Sucrose 6-phosphate => D-Fructose + D-Glucose 6-phosphate. Sucrose 6-phosphate + H2O <=> D-Fructose + D-Glucose 6-phosphate (R03921, EC 3.2.1.26). Catalysed by beta-fructofuranosidase: 115880207, 115880373.

[Modules complete in this genome]
- Glycogen degradation, glycogen => glucose-6P (M00855)
